Chlorella Ohadii GEM (fayazsoleymani/c_ohadii_GEM): carotenoid cleavage
Organism: Chlorella ohadii
5 reactions and 5 genes.

1. all-trans-beta-apo-10'-carotenal cleavage dioxygenase, EC 1.13.11.70
   all-trans-10'-apo-beta-carotenal + oxygen → 13-apo-beta-carotenone + (2E,4E,6E)-4-methylocta-2,4,6-trienedial  (cytoplasm)
   Genes: KAI7842354.1
   KEGG R10560

2. tRNA pseudouridine38-40 synthase, EC 5.4.99.12
   tRNA-uridine-38-40 → tRNA-pseudouridine-38-40  (endoplasmicReticulum)
   Genes: KAI7841541.1
   KEGG R03020

3. methionine gamma-lyase
   L-methionine → (2Z)-2-aminobut-2-enoate + methanethiol + H+  (cytoplasm)
   Genes: KAI7837964.1
   KEGG R08635

4. alpha-tocopherol omega-hydroxylase, EC 1.14.14.94
   alpha-tocopherol + oxygen + Red-NADPH-Hemoprotein-Reductases → 13'-hydroxy-alpha-tocopherol + H2O + Ox-NADPH-Hemoprotein-Reductases  (endoplasmicReticulum)
   Genes: KAI7837525.1

5. tRNA (guanine26-N2)-methyltransferase, EC 2.1.1.216
   Guanine26-in-tRNA + S-adenosyl-L-methionine → S-adenosyl-L-homocysteine + tRNA-Containing-N2-Methylguanine-26 + H+  (cytoplasm)
   Genes: KAI7839006.1

Genes: KAI7842354.1, KAI7841541.1, KAI7837964.1, KAI7837525.1, KAI7839006.1